A KEGG organism pathway
Organism: Deinococcus radiophilus (Prokaryotes > Bacteria > Deinococcota > Deinococcus)
Projected from a reference pathway through KEGG orthologs, so not all of it need apply to this organism.

## Genes
eno (LMT64_09865): phosphopyruvate hydratase [K01689; EC 4.2.1.11]
pnp (LMT64_10295): polyribonucleotide nucleotidyltransferase [K00962; EC 2.7.7.8]
rnr (LMT64_03505): ribonuclease R [K12573; EC 3.1.13.1]
recQ (LMT64_05050): DNA helicase RecQ [K03654; EC 5.6.2.4]
rho (LMT64_04335): transcription termination factor Rho [K03628]
rny (LMT64_00945): ribonuclease Y [K18682; EC 3.1.-.-]
LMT64_06085: ribonuclease J [K12574; EC 3.1.-.-]
pfkA (LMT64_05345): 6-phosphofructokinase [K00850; EC 2.7.1.11]
dnaK (LMT64_10210): molecular chaperone DnaK [K04043]
groL (LMT64_07510): chaperonin GroEL [K04077; EC 5.6.1.7]
ppk1 (LMT64_08330): polyphosphate kinase 1 [K00937; EC 2.7.4.1]
ppk2 (LMT64_11130): polyphosphate kinase 2 [K22468; EC 2.7.4.34]

Name of this pathway: RNA degradation - Deinococcus radiophilus
KEGG pathway drd03018
Class: Genetic Information Processing > Folding, sorting and degradation
